Pyruvate metabolism in Fischerella thermalis PCC 7521
Subsystem of EMBL GEMs Fischerella thermalis PCC 7521, a genome-scale metabolic model of Fischerella thermalis PCC 7521. It holds 8 reactions and 7 genes.
The model file names no subsystems; reactions are grouped by the subsystem or pathway that their identifiers have in BiGG, VMH, KEGG or MetaCyc, so a group may be only a fragment of its pathway.

reaction | equation | compartment | EC | gene rule | PMID
Acetate kinase | Acetate + ATP <-> Acetyl phosphate + ADP | cytosol | 2.7.2.15 | UYK_RS0119235 or WP_026086371.1 | -
Phosphotransacetylase | Acetyl-CoA + Phosphate <-> Acetyl phosphate + Coenzyme A | cytosol | 2.3.1.8 | UYK_RS0103740 | -
Acetyl-CoA synthetase | Acetate + ATP + Coenzyme A -> Acetyl-CoA + AMP + Diphosphate | cytosol | 6.2.1.1 | acs | -
Aldose reductase (acetol) | Acetol + H+ + Nicotinamide adenine dinucleotide phosphate - reduced -> (S)-Propane-1,2-diol + Nicotinamide adenine dinucleotide phosphate | cytosol | - | - | -
D-Lactaldehyde NAD+ oxidoreductase (glutathione-formylating) | Reduced glutathione + D-Lactaldehyde + Nicotinamide adenine dinucleotide <-> H+ + (R)-S-Lactoylglutathione + Nicotinamide adenine dinucleotide - reduced | cytosol | - | UYK_RS0107315 | -
D-lactate dehydrogenase | D-Lactate + Nicotinamide adenine dinucleotide <-> H+ + Nicotinamide adenine dinucleotide - reduced + Pyruvate | cytosol | 1.1.1.28 | UYK_RS0116955 | -
Alcohol dehydrogenase  reverse rxn  acetaldehyde   ethanol | Acetaldehyde + H+ + Nicotinamide adenine dinucleotide - reduced -> Ethanol + Nicotinamide adenine dinucleotide | cytosol | 1.1.1.71 | UYK_RS0120885 | -
Alcohol dehydrogenase (ethanol) | Ethanol + Nicotinamide adenine dinucleotide <-> Acetaldehyde + H+ + Nicotinamide adenine dinucleotide - reduced | cytosol | 1.1.1.71 | UYK_RS0120885 or UYK_RS0107315 | -

Genes: UYK_RS0119235, WP_026086371.1, acs, UYK_RS0120885, UYK_RS0107315, UYK_RS0116955, UYK_RS0103740